Photosynthesis > photophosphorylation > cytochrome b6/f complex
Pisum sativum, MapMan bin assignment (PLAZA 5.0)

Identifier: 1.1.2
Parent bin: Photosynthesis > photophosphorylation
Child terms with annotated genes: Photosynthesis > photophosphorylation > cytochrome b6/f complex > apocytochrome f component PetA (3); Photosynthesis > photophosphorylation > cytochrome b6/f complex > apocytochrome b component PetB (3); Photosynthesis > photophosphorylation > cytochrome b6/f complex > Rieske iron-sulfur component PetC (1); Photosynthesis > photophosphorylation > cytochrome b6/f complex > component PetD/IV (1); Photosynthesis > photophosphorylation > cytochrome b6/f complex > component PetM/VII (3); Photosynthesis > photophosphorylation > cytochrome b6/f complex > assembly (12)

Photosynthesis > photophosphorylation > cytochrome b6/f complex > apocytochrome f component PetA (3):
- Psat0s2754g0120
- Psat6g140560
- Psat0s6989g0120

Photosynthesis > photophosphorylation > cytochrome b6/f complex > apocytochrome b component PetB (3):
Psat0s7142g0160, Psat6g181560, Psat6g181600

Photosynthesis > photophosphorylation > cytochrome b6/f complex > Rieske iron-sulfur component PetC (1):
Psat5g267960

Photosynthesis > photophosphorylation > cytochrome b6/f complex > component PetD/IV (1):
Psat5g206560

Photosynthesis > photophosphorylation > cytochrome b6/f complex > component PetM/VII (3):
Psat4g068600, Psat3g122680, Psat6g097040

Photosynthesis > photophosphorylation > cytochrome b6/f complex > assembly (12):
Psat0s4148g0040, Psat0s617g0120, Psat0s8829g0120, Psat1g066840, Psat1g113160, Psat2g114680, Psat2g163800, Psat5g213320, Psat6g189200, Psat7g001280, Psat7g159680, Psat7g185160
